2605433.3 (emmamglass/ProbioticsAndWomensHealth): Riboflavin metabolism
Organism: Sphingobacterium phlebotomi
10 reactions and 15 genes.
The model file names no subsystems; reactions are grouped by the subsystem or pathway that their identifiers have in BiGG, VMH, KEGG or MetaCyc, so a group may be only a fragment of its pathway.
The model names genes by KEGG entries, such as arn:CGK93_10245. These are probably homologs, not this organism's own genes.

reaction | equation | compartment | EC | gene rule | PMID
rxn32287_c: GTP 7,8-8,9-dihydrolase (diphosphate-forming) | 3 H2O + GTP -> 2,5-Diamino-6-(5'-phosphoribosylamino)-4-pyrimidineone + PPi + Formate + 3 H+ | cytosol | 3.5.4.25 | arn:CGK93_10245 or spsc:E2P86_04095 | -
rxn32932_c: 2,5-Diamino-6-hydroxy-4-(5-phosphoribosylamino)-pyrimidine 2-aminohydrolase | H2O + H+ + 2,5-Diamino-6-(5'-phosphoribosylamino)-4-pyrimidineone -> 5-Amino-6--5-phosphoribosylaminouracil + NH3 | cytosol | 3.5.4.26 | spsc:E2P86_10840 | -
rxn33143_c: 5-Amino-6-(5-Phosphoribitylamino)Uracil:Nadp+ 1'-Oxidoreductase | NADP + 5-Amino-6--5-phosphoribitylaminouracil <-> NADPH + H+ + 5-Amino-6--5-phosphoribosylaminouracil | cytosol | 1.1.1.193 | spsc:E2P86_10840 | -
rxn31834_c: 5-amino-6-(5-phosphoribitylamino)uracil phosphatase | 5-Amino-6--5-phosphoribitylaminouracil + H2O -> Phosphate + 4--1-D-Ribitylamino-5-aminouracil | cytosol | 3.1.3.-, 3.1.3.104 | erm:EYR00_04730 or grc:GI584_04665 | -
rxn32021_c: 5-amino-6-(D-ribitylamino)uracil butanedionetransferase | 4--1-D-Ribitylamino-5-aminouracil + 3-4-dihydroxy-2-butanone4-phosphate -> 2 H2O + Phosphate + H+ + 6-7-Dimethyl-8--1-D-ribityllumazine | cytosol | 2.5.1.78 | spsc:E2P86_16230 | -
rxn32591_c: 6,7-Dimethyl-8-(1-D-ribityl)lumazine:6,7-dimethyl-8-(1-D-ribityl) | 2 6-7-Dimethyl-8--1-D-ribityllumazine + H+ -> Riboflavin + 4--1-D-Ribitylamino-5-aminouracil | cytosol | 2.5.1.9 | sht:KO02_12745 | -
rxn32424_c: ATP:riboflavin 5'-phosphotransferase | ATP + Riboflavin <-> ADP + FMN | cytosol | 2.7.1.26 | spsc:E2P86_07630 or sbr:SY1_23010 | -
rxn38689_c: Fmn Hydrolase | FMN + H2O -> Phosphate + H+ + Riboflavin | cytosol | 3.1.3.-, 3.1.3.102, 3.1.3.2 | aca:ACP_2387 or erm:EYR00_04730 or myz:BK054_11625 or aal:EP13_08365 or sht:KO02_10400 or spsc:E2P86_07060 | -
rxn33129_c: ATP:FMN adenylyltransferase | ATP + FMN -> PPi + FAD | cytosol | 2.7.7.2 | spsc:E2P86_07630 or sbr:SY1_23010 or mig:Metig_0700 | -
rxn32814_c: 3,4-Dihydroxy-2-butanone 4-phosphate synthase | D-Ribulose5-phosphate -> 3-4-dihydroxy-2-butanone4-phosphate + Formate + H+ | cytosol | 4.1.99.12 | spsc:E2P86_04095 | -

Genes: sht:KO02_12745, aca:ACP_2387, erm:EYR00_04730, myz:BK054_11625, aal:EP13_08365, sht:KO02_10400, spsc:E2P86_07060, arn:CGK93_10245, spsc:E2P86_04095, spsc:E2P86_07630, sbr:SY1_23010, mig:Metig_0700, grc:GI584_04665, spsc:E2P86_10840, spsc:E2P86_16230